L-arginine biosynthesis in Melaminivora alkalimesophila

Class: Amino-acid biosynthesis. Proteins placed by automatic annotation (unreviewed entries).

Sub-pathway: N(2)-acetyl-L-ornithine from L-glutamate
Step 1 of 4: amino-acid N-acetyltransferase (EC 2.3.1.1). Genes: argA (DFR36_101578, A0A317RH04)
  L-glutamate + acetyl-CoA = N-acetyl-L-glutamate + CoA + H(+) [RHEA:24292]
Step 1 of 4: amino-acid N-acetyltransferase (EC 2.3.1.1); glutamate N-acetyltransferase (EC 2.3.1.35). Genes: argJ (DFR36_10198, A0A317RGL6)
  L-glutamate + acetyl-CoA = N-acetyl-L-glutamate + CoA + H(+) [RHEA:24292]
  N(2)-acetyl-L-ornithine + L-glutamate = N-acetyl-L-glutamate + L-ornithine [RHEA:15349]
Step 2 of 4: acetylglutamate kinase (EC 2.7.2.8). Genes: argB (DFR36_10984, A0A317RCS1)
  N-acetyl-L-glutamate + ATP = N-acetyl-L-glutamyl 5-phosphate + ADP [RHEA:14629]
Step 3 of 4: N-acetyl-gamma-glutamyl-phosphate reductase (EC 1.2.1.38). Genes: argC (DFR36_10334, A0A317RBZ8)
  N-acetyl-L-glutamate 5-semialdehyde + phosphate + NADP(+) = N-acetyl-L-glutamyl 5-phosphate + NADPH + H(+) [RHEA:21588]
Step 4 of 4: acetylornithine transaminase (EC 2.6.1.11). Genes: argD (DFR36_105108, A0A317RCQ9)
  N(2)-acetyl-L-ornithine + 2-oxoglutarate = N-acetyl-L-glutamate 5-semialdehyde + L-glutamate [RHEA:18049]

Sub-pathway: carbamoyl phosphate from bicarbonate
Step 1 of 1: carbamoyl-phosphate synthase (glutamine-hydrolyzing) (EC 6.3.5.5). Genes: carA (DFR36_10465, A0A317RAU9)
  hydrogencarbonate + L-glutamine + 2 ATP + H2O = carbamoyl phosphate + L-glutamate + 2 ADP + phosphate + 2 H(+) [RHEA:18633]
  L-glutamine + H2O = L-glutamate + NH4(+) [RHEA:15889]
Step 1 of 1: carbamoyl-phosphate synthase (glutamine-hydrolyzing) (EC 6.3.5.5); carbamoyl-phosphate synthase (ammonia) (EC 6.3.4.16). Genes: carB (DFR36_10467, A0A317RB62)
  hydrogencarbonate + L-glutamine + 2 ATP + H2O = carbamoyl phosphate + L-glutamate + 2 ADP + phosphate + 2 H(+) [RHEA:18633]
  hydrogencarbonate + NH4(+) + 2 ATP = carbamoyl phosphate + 2 ADP + phosphate + 2 H(+) [RHEA:18029]

Sub-pathway: L-arginine from L-ornithine and carbamoyl phosphate
Step 1 of 3: ornithine carbamoyltransferase (EC 2.1.3.3). Genes: DFR36_105109 (A0A317RAA8)
  carbamoyl phosphate + L-ornithine = L-citrulline + phosphate + H(+) [RHEA:19513]
Step 2 of 3: argininosuccinate synthase (EC 6.3.4.5). Genes: argG (DFR36_101500, A0A317RGE8)
  L-citrulline + L-aspartate + ATP = 2-(N(omega)-L-arginino)succinate + AMP + diphosphate + H(+) [RHEA:10932]
Step 3 of 3: argininosuccinate lyase (EC 4.3.2.1). Genes: argH (DFR36_105219, A0A317RD09)
  2-(N(omega)-L-arginino)succinate = fumarate + L-arginine [RHEA:24020]
